1359168.3 (emmamglass/ProbioticsAndWomensHealth): Fatty acid elongation
Organism: Orientia chuto str. Dubai
7 reactions and 1 gene.
The model file names no subsystems; reactions are grouped by the subsystem or pathway that their identifiers have in BiGG, VMH, KEGG or MetaCyc, so a group may be only a fragment of its pathway.
Gene identifiers with a prefix, such as dex:HWD60_13890, appear to be sequence matches in KEGG and can belong to other species.

1. Enoyl-Coa Hydratase (C8:0) (rxn34729_c), EC 4.2.1.17, 4.2.1.74
   (S)-Hydroxyoctanoyl-CoA <=> (2E)-Octenoyl-CoA + H2O  (cytosol)
   Genes: dex:HWD60_13890

2. Enoyl-Coa Hydratase (C6:0) (rxn34728_c), EC 4.2.1.-, 4.2.1.17, 4.2.1.74
   (S)-Hydroxyhexanoyl-CoA <=> (2E)-Hexenoyl-CoA + H2O  (cytosol)
   Genes: dex:HWD60_13890

3. Enoyl-Coa Hydratase (C14:0) (rxn34732_c), EC 4.2.1.17, 4.2.1.74
   (S)-3-Hydroxytetradecanoyl-CoA <=> (2E)-Tetradecenoyl-CoA + H2O  (cytosol)
   Genes: dex:HWD60_13890

4. Enoyl-Coa Hydratase (C12:0) (rxn34731_c), EC 4.2.1.17, 4.2.1.74
   (S)-3-Hydroxydodecanoyl-CoA <=> (2E)-Dodecenoyl-CoA + H2O  (cytosol)
   Genes: dex:HWD60_13890

5. Enoyl-Coa Hydratase (C10:0) (rxn34730_c), EC 4.2.1.17, 4.2.1.74
   (S)-Hydroxydecanoyl-CoA <=> (2E)-Decenoyl-CoA + H2O  (cytosol)
   Genes: dex:HWD60_13890

6. (3S)-3-Hydroxyacyl-CoA hydro-lyase (rxn06216_c), EC 4.2.1.-, 4.2.1.134, 4.2.1.17
   (S)-3-Hydroxyacyl-CoA <=> trans-2-Enoyl-CoA + H2O  (cytosol)
   Genes: dex:HWD60_13890

7. Enoyl-Coa Hydratase (C16:0) (rxn34733_c), EC 4.2.1.17, 4.2.1.74
   (S)-3-Hydroxyhexadecanoyl-CoA <=> (2E)-Hexadecenoyl-CoA + H2O  (cytosol)
   Genes: dex:HWD60_13890